Phosphatidylglycerol biosynthesis in Sylvia atricapilla

Class: Phospholipid metabolism. Proteins placed by automatic annotation (unreviewed entries).

Sub-pathway: phosphatidylglycerol from CDP-diacylglycerol
Step 1 of 2: CDP-diacylglycerol--glycerol-3-phosphate 1-phosphatidyltransferase (EC 2.7.8.5). Genes: Pgs1 (SYLATR_R08138, A0A7K7ENK7)
  a CDP-1,2-diacyl-sn-glycerol + sn-glycerol 3-phosphate = a 1,2-diacyl-sn-glycero-3-phospho-(1'-sn-glycero-3'-phosphate) + CMP + H(+) [RHEA:12593]
